Cdh20
Organism: Mus musculus (translated from human by orthology)
Identifier: Q9Z0M3
Protein name: Cadherin-20

Regulation collected from pathway and interaction resources:
- Ar (Androgen receptor) regulates transcription of Cdh20 [HTRIdb; PMID 20610535]
- Transcription factors without a cited paper, each regulates transcription of Cdh20: E2f1 [PAZAR, RegNetwork, TRED, DoRothEA confidence A]